Phenylalanine metabolism in Bifidobacterium longum ERR2230158
Subsystem of AGORA2 Bifidobacterium longum ERR2230158, a genome-scale metabolic model of Bifidobacterium longum ERR2230158, version 2.01. It holds 11 reactions and 10 genes.

reaction | equation | compartment | EC | gene rule | PMID
DDPA: 3-deoxy-D-arabino-heptulosonate 7-phosphate synthetase | D-Erythrose 4-phosphate + Water + Phosphoenolpyruvate -> 2-Dehydro-3-deoxy-D-arabino-heptonate 7-phosphate + hydrogenphosphate | cytosol | 4.1.2.15 | (ERR2230158.contigs.RAST.CDS.1247 or ERR2230158.contigs.RAST.CDS.1246) and unknown genes | -
DHQS: 3-dehydroquinate synthase | 2-Dehydro-3-deoxy-D-arabino-heptonate 7-phosphate -> 3-Dehydroquinate + hydrogenphosphate | cytosol | 4.2.3.4 | ERR2230158.contigs.RAST.CDS.1635 | -
DHQTi: 3-dehydroquinate dehydratase, irreversible | 3-Dehydroquinate -> 3-Dehydroshikimate + Water | cytosol | 4.2.1.10 | ERR2230158.contigs.RAST.CDS.1634 | -
SHK3Dr: shikimate dehydrogenase | 3-Dehydroshikimate + proton + Nicotinamide adenine dinucleotide phosphate - reduced <-> Nicotinamide adenine dinucleotide phosphate + Shikimate | cytosol | 1.1.1.25 | ERR2230158.contigs.RAST.CDS.82 | -
SHKK: shikimate kinase | ATP + Shikimate -> ADP + proton + Shikimate 5-phosphate | cytosol | 2.7.1.71 | ERR2230158.contigs.RAST.CDS.1635 | -
PSCVT: 3-phosphoshikimate 1-carboxyvinyltransferase | Phosphoenolpyruvate + Shikimate 5-phosphate <-> 5-O-(1-Carboxyvinyl)-3-phosphoshikimate + hydrogenphosphate | cytosol | 2.5.1.19 | ERR2230158.contigs.RAST.CDS.1750 | -
CHORS: chorismate synthase | 5-O-(1-Carboxyvinyl)-3-phosphoshikimate -> chorismate + hydrogenphosphate | cytosol | 4.2.3.5 | ERR2230158.contigs.RAST.CDS.1636 | -
LARGNAT: L-arogenate:2-oxoglutarate aminotransferase | L-Arogenate + Oxaloacetate <-> L-aspartate + Prephenate | cytosol | 2.6.1.57 | ERR2230158.contigs.RAST.CDS.977 | -
PPNDH: prephenate dehydratase | proton + Prephenate -> Carbon dioxide + Water + keto-phenylpyruvate | cytosol | 4.2.1.51 | ERR2230158.contigs.RAST.CDS.792 | -
PHETA1: Phenylalanine Transaminase | 2-Oxoglutarate + L-phenylalanine <-> L-glutamate + keto-phenylpyruvate | cytosol | 2.6.1.1, 2.6.1.42, 2.6.1.5, 2.6.1.57, 2.6.1.58, 2.6.1.9 | ERR2230158.contigs.RAST.CDS.977 or (ERR2230158.contigs.RAST.CDS.696 and unknown gene) | -
PHYCBOXL: L-Phenylalanine Carboxy-Lyase | proton + L-phenylalanine -> Carbon dioxide + 2-phenylethanamine | cytosol | 4.1.1.28, 4.1.1.53 | - | -